Organism: Schrenkiella parvula
Source: MapMan bin assignment (PLAZA 5.0)

Genes assigned to this bin (4):
Sp2g26650, Sp7g06070, Sp7g00870, Sp5g13300

MapMan bin: Cell wall organisation > cutin and suberin > alkyl-hydrocinnamate biosynthesis > feruroyl-coenzyme A transferase
Identifier: 21.9.2.1
Parent bin: Cell wall organisation > cutin and suberin > alkyl-hydrocinnamate biosynthesis
